Organism: Helianthus annuus
Source: MapMan bin assignment (PLAZA 5.0)

Complex/Cyclosome (APC/C)-dependent ubiquitination (27):
HanXRQChr12g0362121, HanXRQChr03g0084091, HanXRQChr04g0114411, HanXRQChr10g0291531, HanXRQChr15g0482131, HanXRQChr06g0172301, HanXRQChr09g0249971, HanXRQChr06g0179831, HanXRQChr13g0410111, HanXRQChr15g0486011, HanXRQChr10g0292821, HanXRQChr01g0025181, HanXRQChr05g0132771, HanXRQChr13g0404401, HanXRQChr14g0428041, HanXRQChr15g0495211, HanXRQChr10g0300961, HanXRQChr17g0551051, HanXRQChr14g0459601, HanXRQChr06g0183191, HanXRQChr11g0331031, HanXRQChr15g0483571, HanXRQChr09g0261331, HanXRQChr15g0482141, HanXRQChr06g0176361,
HanXRQChr05g0155441, HanXRQChr14g0438801

MapMan bin: Cell cycle organisation > mitosis and meiosis > metaphase to anaphase transition
Identifier: 13.3.3
Parent bin: Cell cycle organisation > mitosis and meiosis
Child terms with annotated genes: Cell cycle organisation > mitosis and meiosis > metaphase to anaphase transition > Anaphase-Promoting Complex/Cyclosome (APC/C)-dependent ubiquitination (27)
